Amino acid metabolism > amino acid racemization > PLP-dependent serine racemase
Triticum dicoccoides, MapMan bin assignment (PLAZA 5.0)

Identifier: 4.3.1
Parent bin: Amino acid metabolism > amino acid racemization

Genes assigned to this bin (1):
- LOC119356120 (serine racemase-like)
